# Cell cycle organisation > organellar DNA replication > DNA recombination

Organism: Brassica napus
Source: MapMan bin assignment (PLAZA 5.0)

Cell cycle organisation > organellar DNA replication > DNA recombination > recombination mediator (Whirly) (6):
- A06p43510
- A08p31990
- C07p33350
- C08p16630
- C09p16100
- C09p16130

Cell cycle organisation > organellar DNA replication > DNA recombination > recombination mediator (RAD52) (7):
A06p39500, A07p30790, A09p04270, C06p35690, C07p05140, C07p38770, C09p04510

Cell cycle organisation > organellar DNA replication > DNA recombination > Holliday junction resolvase (MOC1) (2):
- A03p26830
- C03p32170

Identifier: 13.5.7
Parent bin: Cell cycle organisation > organellar DNA replication
Child terms with annotated genes: Cell cycle organisation > organellar DNA replication > DNA recombination > recombination mediator (Whirly) (6); Cell cycle organisation > organellar DNA replication > DNA recombination > recombination mediator (RAD52) (7); Cell cycle organisation > organellar DNA replication > DNA recombination > Holliday junction resolvase (MOC1) (2)
